Siroheme biosynthesis in Nocardiopsis algeriensis

Class: Porphyrin-containing compound metabolism. Proteins placed by automatic annotation (unreviewed entries).

Sub-pathway: sirohydrochlorin from precorrin-2
Step 1 of 1: precorrin-2 dehydrogenase (EC 1.3.1.76). Genes: FHS13_000955 (A0A841ILJ0)
  precorrin-2 + NAD(+) = sirohydrochlorin + NADH + 2 H(+) [RHEA:15613]
